Organism: Herbihabitans rhizosphaerae. Proteins placed by automatic annotation (unreviewed entries).

Sub-pathway: 1-deoxy-D-xylulose 5-phosphate from D-glyceraldehyde 3-phosphate and pyruvate
Step 1 of 1: 1-deoxy-D-xylulose-5-phosphate synthase (EC 2.2.1.7). Genes: dxs (EV193_109233, A0A4Q7KGR3)
  D-glyceraldehyde 3-phosphate + pyruvate + H(+) = 1-deoxy-D-xylulose 5-phosphate + CO2 [RHEA:12605]

Pathway: 1-deoxy-D-xylulose 5-phosphate biosynthesis (metabolic intermediate biosynthesis) in Herbihabitans rhizosphaerae.
